Heme oxygenase 1 (Heme oxygenase 2, Hmox2, UniProt O70252)

Organism: Mus musculus
EC: 1.14.14.18

Function:
Heme oxygenase cleaves the heme ring at the alpha methene bridge to form biliverdin. Biliverdin is subsequently converted to bilirubin by biliverdin reductase. Under physiological conditions, the activity of heme oxygenase is highest in the spleen, where senescent erythrocytes are sequestrated and destroyed. Heme oxygenase 2 could be implicated in the production of carbon monoxide in brain where it could act as a neurotransmitter.

Reactions catalysed:
Heme + 3 AH2 + 3 Oxygen => Biliverdin + Fe2+ + Carbon monoxide + 3 A  + 3 Water